Organism: Aquella oligotrophica. Proteins placed by automatic annotation (unreviewed entries).

Member: 6-carboxytetrahydropterin synthase (EC 4.1.2.50). Genes: CUN60_00460 (A0A2I7N304)
  7,8-dihydroneopterin 3'-triphosphate + H2O = 6-carboxy-5,6,7,8-tetrahydropterin + triphosphate + acetaldehyde + 2 H(+) [RHEA:27966]
Member: 7-carboxy-7-deazaguanine synthase (EC 4.3.99.3). Genes: queE (CUN60_00455, A0A2I7N312)
  6-carboxy-5,6,7,8-tetrahydropterin + H(+) = 7-carboxy-7-carbaguanine + NH4(+) [RHEA:27974]
Member: 7-cyano-7-deazaguanine synthase (EC 6.3.4.20). Genes: queC (CUN60_00465, A0A2I7N315)
  7-carboxy-7-carbaguanine + NH4(+) + 2 ATP = 7-cyano-7-carbaguanine + 2 AMP + 2 diphosphate + 2 H(+) [RHEA:27982]

Pathway: 7-cyano-7-deazaguanine biosynthesis (purine metabolism) in Aquella oligotrophica.
